Fatty acid biosynthesis in unclassified Muribaculaceae (metagenomic species pangenome msp_0511)
Subsystem of Gut microbiome atlas model msp_0511, a genome-scale metabolic model of unclassified Muribaculaceae (metagenomic species pangenome msp_0511). It holds 39 reactions.
The model file names no subsystems; reactions are grouped by the subsystem or pathway that their identifiers have in BiGG, VMH, KEGG or MetaCyc, so a group may be only a fragment of its pathway.

1. Acetyl-CoA:carbon-dioxide ligase (ADP-forming) (rxn00533), EC 6.4.1.2
   ATP + Acetyl-CoA + H2CO3 <-> ADP + Phosphate + H+ + Malonyl-CoA  (cytosol)

2. malonyl-ACP:[acyl-carrier-protein] transferase (rxn05465), EC 2.3.1.0, 2.3.1.39, 2.3.1.85, 2.3.1.86
   Malonyl-CoA + ACP <-> CoA + Malonyl-acyl-carrierprotein-  (cytosol)

3. Octanoyl-[acyl-carrier protein]:malonyl-[acyl-carrier-protein] (rxn05343), EC 2.3.1.41, 2.3.1.85, 2.3.1.86, 2.3.1.179, 2.3.1.180
   H+ + Octanoyl-ACP + Malonyl-acyl-carrierprotein- -> CO2 + 3-oxodecanoyl-acp + ACP  (cytosol)

4. (3R)-3-Hydroxydecanoyl-[acyl-carrier-protein]:NADP+ oxidoreductase (rxn05338), EC 1.1.1.100, 2.3.1.85, 2.3.1.86
   NADPH + H+ + 3-oxodecanoyl-acp -> NADP + (R)-3-Hydroxydecanoyl-[acyl-carrier protein]  (cytosol)

5. (3R)-3-Hydroxybutanoyl-[acyl-carrier-protein] hydro-lyase (rxn05333), EC 2.3.1.85, 2.3.1.86, 4.2.1.58, 4.2.1.60, 4.2.1.61
   (R)-3-Hydroxydecanoyl-[acyl-carrier protein] <-> H2O + (2E)-Decenoyl-[acp]  (cytosol)

6. Decanoyl-[acyl-carrier protein]:malonyl-CoA (rxn05327), EC 1.3.1.9, 2.3.1.86
   NADH + H+ + (2E)-Decenoyl-[acp] -> NAD + Decanoyl-ACP  (cytosol)

7. Decanoyl-[acyl-carrier protein]:malonyl-[acyl-carrier-protein] (rxn05348), EC 2.3.1.41, 2.3.1.85, 2.3.1.86, 2.3.1.179, 2.3.1.180
   H+ + Decanoyl-ACP + Malonyl-acyl-carrierprotein- -> CO2 + 3-oxododecanoyl-acp + ACP  (cytosol)

8. (3R)-3-Hydroxydodecanoyl-[acyl-carrier-protein]:NADP+ oxidoreductase (rxn05340), EC 1.1.1.100, 2.3.1.85, 2.3.1.86
   NADPH + H+ + 3-oxododecanoyl-acp -> NADP + D-3-Hydroxydodecanoyl-[acp]  (cytosol)

9. (3R)-3-Hydroxybutanoyl-[acyl-carrier-protein] hydro-lyase (rxn05331), EC 2.3.1.85, 2.3.1.86, 4.2.1.58, 4.2.1.60, 4.2.1.61
   D-3-Hydroxydodecanoyl-[acp] <-> H2O + (2E)-Dodecenoyl-[acp]  (cytosol)

10. Dodecanoyl-[acyl-carrier protein]:malonyl-CoA (rxn05324), EC 1.3.1.9, 2.3.1.86
   NADH + H+ + (2E)-Dodecenoyl-[acp] -> NAD + Dodecanoyl-ACP  (cytosol)

11. dodecanoyl-[acyl-carrier-protein]:malonyl-[acyl-carrier-protein] (rxn05345), EC 2.3.1.41, 2.3.1.85, 2.3.1.86, 2.3.1.179, 2.3.1.180
   H+ + Dodecanoyl-ACP + Malonyl-acyl-carrierprotein- -> CO2 + 3-oxotetradecanoyl-acp + ACP  (cytosol)

12. (3R)-3-Hydroxytetradecanoyl-[acyl-carrier-protein]:NADP+ (rxn05342), EC 1.1.1.100, 2.3.1.85, 2.3.1.86
   NADPH + H+ + 3-oxotetradecanoyl-acp -> NADP + HMA  (cytosol)

13. (3R)-3-Hydroxypalmitoyl-[acyl-carrier-protein] hydro-lyase (rxn05335), EC 2.3.1.85, 2.3.1.86, 4.2.1.61
   HMA <-> H2O + (2E)-Tetradecenoyl-[acp]  (cytosol)

14. Tetradecanoyl-[acyl-carrier protein]:malonyl-CoA (rxn05323), EC 1.3.1.9, 2.3.1.86
   NADH + H+ + (2E)-Tetradecenoyl-[acp] -> NAD + Myristoyl-ACP  (cytosol)

15. Tetradecanoyl-[acyl-carrier protein]:malonyl-[acyl-carrier-protein] (rxn05344), EC 2.3.1.41, 2.3.1.85, 2.3.1.86, 2.3.1.179, 2.3.1.180
   H+ + Myristoyl-ACP + Malonyl-acyl-carrierprotein- -> CO2 + 3-oxohexadecanoyl-acp + ACP  (cytosol)

16. (3R)-3-Hydroxypalmitoyl-[acyl-carrier-protein]:NADP+ oxidoreductase (rxn05336), EC 1.1.1.100, 2.3.1.85, 2.3.1.86
   NADPH + H+ + 3-oxohexadecanoyl-acp -> NADP + R-3-hydroxypalmitoyl-acyl-carrierprotein-  (cytosol)

17. (3R)-3-Hydroxypalmitoyl-[acyl-carrier-protein] hydro-lyase (rxn05332), EC 2.3.1.85, 2.3.1.86, 4.2.1.61
   R-3-hydroxypalmitoyl-acyl-carrierprotein- <-> H2O + (2E)-Hexadecenoyl-[acp]  (cytosol)

18. Hexadecanoyl-[acyl-carrier protein]:malonyl-CoA (rxn05328), EC 1.3.1.9, 2.3.1.86
   NADH + H+ + (2E)-Hexadecenoyl-[acp] -> NAD + hexadecanoyl-acp  (cytosol)

19. Oleoyl-[acyl-carrier-protein] hydrolase (rxn06033), EC 2.3.1.85, 3.1.2.14
   H2O + hexadecanoyl-acp -> H+ + Palmitate + ACP  (cytosol)

20. Palmitate:CoA ligase (AMP-forming) (rxn00947), EC 6.2.1.3
   ATP + CoA + H+ + Palmitate -> PPi + AMP + Palmitoyl-CoA  (cytosol)

21. fatty-acyl-ACP hydrolase (rxn08434), EC 3.1.2.14
   H2O + Myristoyl-ACP -> H+ + Myristic acid + ACP  (cytosol)

22. Dodecanoyl-[acyl-carrier-protein] hydrolase (rxn06556), EC 3.1.2.21, 3.1.2.14
   H2O + Dodecanoyl-ACP -> H+ + ddca + ACP  (cytosol)

23. fatty-acyl-ACP hydrolase (rxn08433), EC 3.1.2.14, 3.1.2.-
   H2O + Decanoyl-ACP -> H+ + Decanoate + ACP  (cytosol)

24. butyryl-[acyl-carrier protein]:malonyl-[acyl-carrier-protein] (rxn05346), EC 2.3.1.41, 2.3.1.85, 2.3.1.86, 2.3.1.179, 2.3.1.180
   H+ + Butyryl-ACP + Malonyl-acyl-carrierprotein- -> CO2 + 3-Oxohexanoyl-[acp] + ACP  (cytosol)

25. (3R)-3-Hydroxyhexanoyl-[acyl-carrier-protein]:NADP+ oxidoreductase (rxn05337), EC 1.1.1.100, 2.3.1.85, 2.3.1.86
   NADPH + H+ + 3-Oxohexanoyl-[acp] -> NADP + D-3-Hydroxyhexanoyl-[acp]  (cytosol)

26. (3R)-3-Hydroxybutanoyl-[acyl-carrier-protein] hydro-lyase (rxn05330), EC 2.3.1.85, 2.3.1.86, 4.2.1.58
   D-3-Hydroxyhexanoyl-[acp] <-> H2O + (2E)-Hexenoyl-[acp]  (cytosol)

27. Hexanoyl-[acyl-carrier protein]:malonyl-CoA (rxn05326), EC 1.3.1.9, 2.3.1.86
   NADH + H+ + (2E)-Hexenoyl-[acp] -> NAD + Hexanoyl-ACP  (cytosol)

28. hexanoyl-[acyl-carrier protein]:malonyl-[acyl-carrier-protein] (rxn05350), EC 2.3.1.41, 2.3.1.85, 2.3.1.86, 2.3.1.179, 2.3.1.180
   H+ + Hexanoyl-ACP + Malonyl-acyl-carrierprotein- -> CO2 + 3-oxooctanoyl-acp + ACP  (cytosol)

29. (3R)-3-Hydroxyoctanoyl-[acyl-carrier-protein]:NADP+ oxidoreductase (rxn05341), EC 1.1.1.100, 2.3.1.85, 2.3.1.86
   NADPH + H+ + 3-oxooctanoyl-acp -> NADP + (R)-3-Hydroxyoctanoyl-[acyl-carrier protein]  (cytosol)

30. (3R)-3-Hydroxybutanoyl-[acyl-carrier-protein] hydro-lyase (rxn05334), EC 2.3.1.85, 2.3.1.86, 4.2.1.58, 4.2.1.59, 4.2.1.61
   (R)-3-Hydroxyoctanoyl-[acyl-carrier protein] <-> H2O + (2E)-Octenoyl-[acp]  (cytosol)

31. Octanoyl-[acyl-carrier protein]:malonyl-CoA (rxn05325), EC 1.3.1.9, 2.3.1.86
   NADH + H+ + (2E)-Octenoyl-[acp] -> NAD + Octanoyl-ACP  (cytosol)

32. fatty-acyl-ACP hydrolase (rxn08438), EC 3.1.2.14, 3.1.2.-
   H2O + Octanoyl-ACP -> H+ + octanoate + ACP  (cytosol)

33. Acyl-[acyl-carrier-protein]:malonyl-[acyl-carrier-protein] (rxn05347), EC 2.3.1.41, 2.3.1.85, 2.3.1.86, 2.3.1.179, 2.3.1.180
   H+ + Malonyl-acyl-carrierprotein- + Acetyl-ACP -> CO2 + Acetoacetyl-ACP + ACP  (cytosol)

34. (3R)-3-Hydroxybutanoyl-[acyl-carrier protein]:NADP+ oxidoreductase (rxn05339), EC 1.1.1.100, 2.3.1.85, 2.3.1.86
   NADP + (R)-3-Hydroxybutanoyl-[acyl-carrier protein] <-> NADPH + H+ + Acetoacetyl-ACP  (cytosol)

35. (3R)-3-Hydroxybutanoyl-[acyl-carrier-protein] hydro-lyase (rxn05329), EC 4.2.1.58
   (R)-3-Hydroxybutanoyl-[acyl-carrier protein] <-> H2O + But-2-enoyl-[acyl-carrier protein]  (cytosol)

36. Butyryl-[acyl-carrier protein]:malonyl-CoA (rxn05322), EC 1.3.1.9, 2.3.1.86
   NADH + H+ + But-2-enoyl-[acyl-carrier protein] -> NAD + Butyryl-ACP  (cytosol)

37. 3oxoacyl-acp reductase (c18:0) (rxn07577), EC 1.1.1.100
   NADPH + H+ + 3-Oxostearoyl-[acp] -> NADP + 3-Hydroxystearoyl-[acp]  (cytosol)

38. rxn07579, EC 1.3.1.-
   NADH + H+ + (2E)-Octadecenoyl-[acp] -> NAD + Stearoyl-[acyl-carrier protein]  (cytosol)

39. fatty-acyl-ACP hydrolase (rxn09456), EC 3.1.2.14
   H2O + Octadecanoyl-ACP -> H+ + ocdca + ACP  (cytosol)